Thiamine metabolism - Globicephala melas (long-finned pilot whale)
KEGG pathway gmf00730
Organism: Globicephala melas (long-finned pilot whale) (Eukaryotes > Animals > Mammals > Artiodactyla)
Projected from a reference pathway through KEGG orthologs, so not all of it need apply to this organism.
Class: Metabolism > Metabolism of cofactors and vitamins

Reactions
  Thiamin monophosphate => Thiamine. Thiamin monophosphate + H2O <=> Thiamine + Orthophosphate (R02135, EC 3.1.3.1). Catalysed by alkaline phosphatase: ALPI (115861810), ALPL (115863243).
  Thiamine => Thiamin diphosphate. ATP + Thiamine <=> AMP + Thiamin diphosphate (R00619, EC 2.7.6.2). Catalysed by thiamine pyrophosphokinase: TPK1 (115851808).
  Thiamin diphosphate => Thiamin monophosphate. Thiamin diphosphate + H2O <=> Thiamin monophosphate + Orthophosphate (R00615, EC 3.6.1.15). Catalysed by nucleoside-triphosphatase: NTPCR (115843530).
  Thiamin triphosphate => Thiamin diphosphate. Thiamin triphosphate + H2O <=> Thiamin diphosphate + Orthophosphate (R00618, EC 3.6.1.28). Catalysed by thiamine-triphosphatase: THTPA (115852133).
  Thiamin diphosphate => Thiamin triphosphate. Thiamin diphosphate + ADP <=> Thiamin triphosphate + AMP (R11319, EC 2.7.4.3). Catalysed by adenylate kinase: AK8 (115842960), AK1 (115854442), AK4 (115858227), AK5 (115858283), AK2 (115860554), AK7 (115867119).
  [Enzyme]-cysteine + L-Cysteine => [Enzyme]-S-sulfanylcysteine. [Enzyme]-cysteine + L-Cysteine <=> [Enzyme]-S-sulfanylcysteine + L-Alanine (R07460, EC 2.8.1.7). Catalysed by cysteine desulfurase: NFS1 (115839283).
